Organism: Brassica napus
Source: PlantRegMap
Method: promoter motif matches that lie in conserved elements or pass the FunTFBS conservation filter

Targets with a functional binding site (FunTFBS) (87):
BnaA01g09400D BnaA01g16310D BnaA02g03300D BnaA02g06580D BnaA02g12150D BnaA03g09140D BnaA03g10790D BnaA03g36130D BnaA03g40680D BnaA05g01820D BnaA05g04850D BnaA05g07910D BnaA05g11390D BnaA05g16150D BnaA05g31580D BnaA05g34960D BnaA06g01430D BnaA06g10680D BnaA06g11210D BnaA06g20910D BnaA06g28240D BnaA06g30580D BnaA06g30590D BnaA07g32200D BnaA08g05900D
BnaA08g05910D BnaA08g28680D BnaA08g28690D BnaA09g31930D BnaA09g36800D BnaA09g41960D BnaA09g54660D BnaA09g54670D BnaAnng01530D BnaAnng02940D BnaAnng09770D BnaAnng10270D BnaAnng18890D BnaC01g29850D BnaC02g02160D BnaC02g02500D BnaC02g04150D BnaC02g12450D BnaC02g24650D BnaC02g25220D BnaC02g29230D BnaC02g34160D BnaC02g45290D BnaC03g06350D BnaC03g11450D
BnaC03g19760D BnaC03g24990D BNAC03G28640D BNAC03G53130D BnaC03g53670D BnaC03g65720D BnaC03g73270D BnaC03g74050D BnaC04g01670D BnaC04g21510D BnaC04g21520D BnaC04g24770D BnaC04g24780D BnaC04g31160D BnaC04g37060D BnaC05g14720D BnaC05g42640D BnaC05g44590D BnaC05g50780D BnaC05g51360D BnaC06g07820D BnaC06g43140D BnaC07g04800D BnaC07g10550D BnaC07g47590D
BnaC08g20010D BnaC08g22740D BnaC08g28490D BnaC08g34450D BnaC08g34460D BnaC09g32240D BnaC09g41030D BnaC09g47150D BnaCnng01770D BnaCnng41050D BnaCnng57030D BnaCnng65520D

Regulon: BnaC05g22860D targets
